EMBL GEMs Rhizobium alamii YR540: Glycine, serine, alanine, and threonine metabolism
Organism: Rhizobium alamii YR540
4 reactions and 4 genes.
The model file names no subsystems; reactions are grouped by the subsystem or pathway that their identifiers have in BiGG, VMH, KEGG or MetaCyc, so a group may be only a fragment of its pathway.

- L-2-Amino-3-oxobutanoate + CoA -> Acetyl-CoA + Glycine in the cytosol. Glycine C acetyltransferase  irreversible (EC 2.3.1.37), encoded by WP_037099898.1.
- L-Homoserine + NAD+ <-> L-Aspartate 4-semialdehyde + H+ + NADH in the cytosol. HSDx (EC 1.1.1.3), encoded by WP_037106285.1.
- L-Allo-threonine -> Acetaldehyde + Glycine in the cytosol. L-allo-Threonine Aldolase (EC 4.1.2.5), encoded by WP_037095972.1 or WP_037103576.1.
- L-Threonine -> Acetaldehyde + Glycine in the cytosol. Threonine aldolase (EC 4.1.2.5), encoded by WP_037095972.1 or WP_037103576.1.